Siroheme biosynthesis in Rhizobacter terrae

Class: Porphyrin-containing compound metabolism. Proteins placed by automatic annotation (unreviewed entries).

Other members. Genes: cobA (DZC73_07545, A0A3N7HR60), cobA (DZC73_01495, A0A3N7J4K6)
